One subsystem of model_violacein_fad (27410/group-assignment-2021-group_1_vibrio_natriegens_2021), a genome-scale metabolic model of Vibrio natriegens NBRC 15636 = ATCC 14048 = DSM 759: 6 reactions and 8 genes.
The model file names no subsystems; reactions are grouped by the subsystem or pathway that their identifiers have in BiGG, VMH, KEGG or MetaCyc, so a group may be only a fragment of its pathway.

1. Formate Dehydrogenase (ferrocytochrome c6) (periplasm)
   Formate [cytosol] + 2 Ferricytochrome c6 [periplasm] → CO2 [cytosol] + H+ [cytosol] + 2 Ferrocytochrome c6 [periplasm]
   Genes: WP_020335608.1

2. Glycolate oxidase, EC 1.1.3.15
   Glycolate + O2 → Glyoxylate + Hydrogen peroxide  (cytosol)
   Genes: WP_020333024.1

3. Glyoxylate oxidase
   Glyoxylate + H2O + NAD+ → 2 H+ + NADH + Oxalate  (cytosol)
   Genes: WP_014231945.1 or WP_020335441.1 or WP_024372674.1

4. Glyoxylate dehydrogenase, EC 1.2.3.5
   Glyoxylate + H2O + O2 → H+ + Hydrogen peroxide + Oxalate  (cytosol)
   Genes: WP_020334385.1

5. Serine-glyoxilate aminotransferase, EC 2.6.1.45
   Glyoxylate + L-Serine ⇌ Glycine + Hydroxypyruvate  (cytosol)
   Genes: WP_020334368.1

6. Glycine oxidase, EC 1.4.3.19, 1.4.3.3
   Glycine + H2O + O2 → Glyoxylate + Hydrogen peroxide + Ammonium  (cytosol)
   Genes: WP_020334812.1

Genes: WP_020335608.1, WP_014231945.1, WP_020335441.1, WP_024372674.1, WP_020334385.1, WP_020333024.1, WP_020334812.1, WP_020334368.1

Subsystem: Glyoxylate and dicarboxylate metabolism